Organism: Nostocoides australiense Ben110. Proteins placed by automatic annotation (unreviewed entries).

Sub-pathway: dUMP from dCTP
Step 1 of 1: dCTP deaminase (dUMP-forming) (EC 3.5.4.30). Genes: dcd (BN11_1420012, W6JUG3)
  dCTP + 2 H2O = dUMP + NH4(+) + diphosphate [RHEA:19205]

Sub-pathway: dUMP from dCTP (dUTP route)
Step 2 of 2: dUTP diphosphatase (EC 3.6.1.23). Genes: dut (BN11_3590004, W6JXY8)
  dUTP + H2O = dUMP + diphosphate + H(+) [RHEA:10248]

Pathway: dUMP biosynthesis (pyrimidine metabolism) in Nostocoides australiense Ben110.
